Sesquiterpenoid and triterpenoid biosynthesis - Streptomyces fungicidicus
KEGG pathway sfug00909
Organism: Streptomyces fungicidicus (Prokaryotes > Bacteria > Actinomycetota > Streptomyces)
The steps and any description are KEGG's general ones. This genome's genes are matched to them by orthology.
Class: Metabolism > Metabolism of terpenoids and polyketides

Sesquiterpenoids (C15 terpenoids) are a group of terpenoids consisting of three isoprene units. They are derive from farnesyl diphosphate (FPP) and can be cyclized to produce various skeletal structures. Sesquiterpenoid biosynthesis begins with the loss of diphosphate from FPP under the action of sesquiterpene synthesis enzymes, generating an allylic cation that is highly susceptible to intramolecular attacks. Cyclization of the farnesyl cation may take place onto either of the remaining double bonds with the result that 6-, 10-, or 11-membered rings may be formed. Many sesquiterpenoids have been isolated from plants, fungi, marine organisms, and Streptomyces species. This map shows a few examples of acyclic and cyclic sesquiterpenoids.

## Reactions
Squalene <=> Diploptene (R07322, EC 5.4.99.17). Catalysed by squalene-hopene/tetraprenyl-beta-curcumene cyclase: shc (CNQ36_31010).
Squalene => Diplopterol. Squalene + H2O <=> Diplopterol (R07323, EC 4.2.1.129). Catalysed by squalene-hopene/tetraprenyl-beta-curcumene cyclase: shc.
trans,trans-Farnesyl diphosphate => (1E,4S,5E,7R)-Germacra-1(10),5-dien-11-ol. trans,trans-Farnesyl diphosphate + H2O <=> (1E,4S,5E,7R)-Germacra-1(10),5-dien-11-ol + Diphosphate (R07647, EC 4.2.3.22). Catalysed by germacradienol/geosmin synthase: CNQ36_25980.
(1E,4S,5E,7R)-Germacra-1(10),5-dien-11-ol => Geosmin. (1E,4S,5E,7R)-Germacra-1(10),5-dien-11-ol + H2O <=> Geosmin + Acetone (R09487, EC 4.1.99.16). Catalysed by germacradienol/geosmin synthase: CNQ36_25980.
trans,trans-Farnesyl diphosphate => (-)-Germacrene D. trans,trans-Farnesyl diphosphate <=> (-)-Germacrene D + Diphosphate (R07648, EC 4.2.3.75). Catalysed by germacradienol/geosmin synthase: CNQ36_25980.
trans,trans-Farnesyl diphosphate => (+)-epi-Isozizaene. trans,trans-Farnesyl diphosphate <=> (+)-epi-Isozizaene + Diphosphate (R07830, EC 4.2.3.37). Catalysed by epi-isozizaene synthase: CNQ36_23695.
(+)-epi-Isozizaene => (5S)-Albaflavenol. (+)-epi-Isozizaene + 2 Reduced [2Fe-2S] ferredoxin + 2 H+ + Oxygen <=> (5S)-Albaflavenol + 2 Oxidized [2Fe-2S] ferredoxin + H2O (R08851, EC 1.14.15.39). Catalysed by epi-isozizaene 5-monooxygenase / beta-farnesene synthase: CNQ36_23700.
(5S)-Albaflavenol => Albaflavenone. (5S)-Albaflavenol + 2 Reduced [2Fe-2S] ferredoxin + 2 H+ + Oxygen <=> Albaflavenone + 2 Oxidized [2Fe-2S] ferredoxin + 2 H2O (R08852, EC 1.14.15.39). Catalysed by epi-isozizaene 5-monooxygenase / beta-farnesene synthase: CNQ36_23700.
(5S)-Albaflavenol => Albaflavenone. (5R)-Albaflavenol + 2 Reduced [2Fe-2S] ferredoxin + 2 H+ + Oxygen <=> Albaflavenone + 2 Oxidized [2Fe-2S] ferredoxin + 2 H2O (R08854, EC 1.14.15.39). Catalysed by epi-isozizaene 5-monooxygenase / beta-farnesene synthase: CNQ36_23700.
(+)-epi-Isozizaene => (5S)-Albaflavenol. (+)-epi-Isozizaene + 2 Reduced [2Fe-2S] ferredoxin + 2 H+ + Oxygen <=> (5R)-Albaflavenol + 2 Oxidized [2Fe-2S] ferredoxin + H2O (R08853, EC 1.14.15.39). Catalysed by epi-isozizaene 5-monooxygenase / beta-farnesene synthase: CNQ36_23700.
trans,trans-Farnesyl diphosphate => beta-Farnesene. trans,trans-Farnesyl diphosphate <=> beta-Farnesene + Diphosphate (R08695, EC 4.2.3.47). Catalysed by epi-isozizaene 5-monooxygenase / beta-farnesene synthase: CNQ36_23700.

## Compounds on the reference map, across all species
trans,trans-Farnesyl diphosphate; Squalene; (S)-2,3-Epoxysqualene; (2E,6E)-Farnesol; Pentalenene; Trichodiene; Aristolochene; (2Z,6E)-Farnesol; Presqualene diphosphate; 2-trans,6-trans-Farnesal; PR-toxin; Nivalenol; Tetrahymanol; Diplopterol; Diploptene; delta-Cadinene; Gossypol; alpha-Amyrin; beta-Amyrin; Lupeol; Taraxerol; Costunolide; Capsidiol; beta-Caryophyllene; alpha-Farnesene; beta-Farnesene; Germacrene B; Humulene; Longifolene; Nerolidol; beta-Selinene; Solavetivone; Vetispiradiene; Amorpha-4,11-diene; (+)-Germacrene A; (-)-Germacrene D; (1E,4S,5E,7R)-Germacra-1(10),5-dien-11-ol; (+)-epi-Isozizaene; Geosmin; (S)-beta-Bisabolene; gamma-Bisabolene; gamma-Humulene; (+)-Valencene; (5S)-Albaflavenol; Albaflavenone; (5R)-Albaflavenol; 8-epi-Cedrol; Germacra-1(10),4,11(13)-trien-12-ol; Germacrene A acid; 5-Epiaristolochene; Solavetivol; 24-Hydroxy-beta-amyrin; (+)-alpha-Santalene; (+)-alpha-Barbatene; (+)-delta-Selinene; (3R,6E)-Nerolidol; Germacrene C; (E)-gamma-Bisabolene; (E)-alpha-Bisabolene; (S)-beta-Macrocarpene; cis-Muurola-3,5-diene; Patchoulol; Isomultiflorenol; Cucurbitadienol; Protostadienol; Arabidiol; Dammarenediol-II; Thalianol; Germanicol; Dammara-20,24-diene; Camelliol C; Lupan-3beta,20-diol; (+)-beta-Chamigrene; Parkeol; Pentalen-13-al; (+)-beta-Caryophyllene; (+)-Caryolan-1-ol; 7-epi-alpha-Selinene; 5-epi-alpha-Selinene; Avermitilol; Achilleol B; alpha-seco-Amyrin; Marneral; beta-seco-Amyrin; Tirucalla-7,24-dien-3beta-ol; Baruol; (E)-2-epi-beta-Caryophyllene; (+)-epi-alpha-Bisabolol; (+)-Thujopsene

## Related pathways
Terpenoid backbone biosynthesis
